Organism: Anthoceros agrestis
Source: MapMan bin assignment (PLAZA 5.0)

Subunit A (1):
AagrBONN_evm.TU.Sc2ySwM_362.477

Subunit B (1):
AagrBONN_evm.TU.Sc2ySwM_344.2003

Subunit C (1):
AagrBONN_evm.TU.Sc2ySwM_344.3424

MapMan bin: Cell cycle organisation > DNA replication > maturation > ribonuclease H2 complex
Identifier: 13.2.4.1
Parent bin: Cell cycle organisation > DNA replication > maturation
Child terms with annotated genes: Cell cycle organisation > DNA replication > maturation > ribonuclease H2 complex > subunit A (1); Cell cycle organisation > DNA replication > maturation > ribonuclease H2 complex > subunit B (1); Cell cycle organisation > DNA replication > maturation > ribonuclease H2 complex > subunit C (1)
